A KEGG organism pathway
Organism: Temnothorax americanus (Eukaryotes > Animals > Insects > Hymenoptera)
Derived from the reference map by orthology, which does not show that the pathway is active here.
Only part of this genome's gene assignments is listed here.

## Reaction sequence 1
(1) Choline => Choline phosphate. ATP + Choline <=> ADP + Choline phosphate (R01021, EC 2.7.1.32). Catalysed by choline/ethanolamine kinase: 143899629.
(2) Choline phosphate => CDP-choline. CTP + Choline phosphate <=> Diphosphate + CDP-choline (R01890, EC 2.7.7.15). Catalysed by choline-phosphate cytidylyltransferase: 143907928.
(3) CDP-choline => Phosphatidylcholine. CDP-choline + 1,2-Diacyl-sn-glycerol <=> CMP + Phosphatidylcholine (R01321, EC 2.7.8.2). Catalysed by choline/ethanolamine phosphotransferase: Bbc (143899811).

## Reaction sequence 2
(1) Ethanolamine => Ethanolamine phosphate. ATP + Ethanolamine <=> ADP + Ethanolamine phosphate (R01468, EC 2.7.1.82). Catalysed by ethanolamine kinase: Eas (143893959); choline/ethanolamine kinase: 143899629.
(2) Ethanolamine phosphate => CDP-ethanolamine. CTP + Ethanolamine phosphate <=> Diphosphate + CDP-ethanolamine (R02038, EC 2.7.7.14). Catalysed by ethanolamine-phosphate cytidylyltransferase: Pect (143897470).
(3) CDP-ethanolamine => Phosphatidylethanolamine. CDP-ethanolamine + 1,2-Diacyl-sn-glycerol <=> CMP + Phosphatidylethanolamine (R02057, EC 2.7.8.1). Catalysed by ethanolaminephosphotransferase: 143893379; choline/ethanolamine phosphotransferase: Bbc.

## Further reactions
Phosphatidylserine => Phosphatidylethanolamine. Phosphatidylserine <=> Phosphatidylethanolamine + CO2 (R02055, EC 4.1.1.65). Catalysed by phosphatidylserine decarboxylase: Pisd (143899625).
Acetylcholine => Choline. Acetylcholine + H2O <=> Choline + Acetate (R01026, EC 3.1.1.7). Catalysed by acetylcholinesterase: 143904288, Ache-2 (143907810).
Phosphatidylcholine => Phosphatidate. Phosphatidylcholine + H2O <=> Phosphatidate + Choline (R01310, EC 3.1.4.4). Catalysed by phospholipase D1/2: Pld (143900423); phospholipase D3/4: 143893682.
Phosphatidate => 1,2-Diacyl-sn-glycerol. Phosphatidate + H2O <=> 1,2-Diacyl-sn-glycerol + Orthophosphate (R02239, EC 3.1.3.4). Catalysed by phospholipid phosphatase: Wun (143898033), 143900826; phosphatidate phosphatase LPIN: Lpin (143900461); diacylglycerol diphosphate phosphatase / phosphatidate phosphatase: 143908363.
1,2-Diacyl-sn-glycerol => Phosphatidate. ATP + 1,2-Diacyl-sn-glycerol <=> ADP + Phosphatidate (R02240, EC 2.7.1.107). Catalysed by diacylglycerol kinase (ATP): Rdga (143897850), 143900676, Dgkepsilon (143903317), 143905783, Dgk (143908467).
Phosphatidylcholine => 1-Acyl-sn-glycero-3-phosphocholine. Phosphatidylcholine + H2O <=> 1-Acyl-sn-glycero-3-phosphocholine + Fatty acid (R01315, EC 3.1.1.4). Catalysed by secretory phospholipase A2: Pla2 (143894511), 143896811, 143897019, 143907888, 143908820; phospholipase B1, membrane-associated: 143897508; calcium-independent phospholipase A2: Ipla2-via (143898050).
1-Acyl-sn-glycero-3-phosphocholine => Phosphatidylcholine. Acyl-CoA + 1-Acyl-sn-glycero-3-phosphocholine <=> CoA + Phosphatidylcholine (R01318, EC 2.3.1.23). Catalysed by lysophosphatidylcholine acyltransferase / lyso-PAF acetyltransferase: Lpcat (143901812); lysophospholipid acyltransferase 5: Nes (143898761).
1-Acyl-sn-glycero-3-phosphocholine => sn-Glycero-3-phosphocholine. 1-Acyl-sn-glycero-3-phosphocholine + H2O <=> sn-Glycero-3-phosphocholine + Fatty acid (R02746, EC 3.1.1.5). Catalysed by lysophospholipase III: 143904807; phospholipase B1, membrane-associated: 143897508; lysophospholipid hydrolase: Sws (143895523).
sn-Glycero-3-phosphocholine => sn-Glycerol 3-phosphate + Choline. sn-Glycero-3-phosphocholine + H2O <=> Choline + sn-Glycerol 3-phosphate (R01030, EC 3.1.4.2). Catalysed by glycerophosphocholine phosphodiesterase GPCPD1: 143900064.
sn-Glycerol 3-phosphate <=> Glycerone phosphate. sn-Glycerol 3-phosphate + NAD+ <=> Glycerone phosphate + NADH + H+ (R00842, EC 1.1.1.8). Catalysed by glycerol-3-phosphate dehydrogenase (NAD+): Gpdh1 (143897779), 143897780.
Glycerone phosphate => Acylglycerone phosphate. Acyl-CoA + Glycerone phosphate <=> CoA + Acylglycerone phosphate (R01013, EC 2.3.1.42). Catalysed by glyceronephosphate O-acyltransferase: Dhap-at (143907258).
1-Acyl-sn-glycerol 3-phosphate => Phosphatidate. Phosphatidate + CoA <=> 1-Acyl-sn-glycerol 3-phosphate + Acyl-CoA (R02241, EC 2.3.1.51). Catalysed by lysophosphatidate acyltransferase: Agpat1 (143903969); lysocardiolipin and lysophospholipid acyltransferase: 143893853; lysophospholipid acyltransferase 1/2: Oys (143908713); lysophosphatidic acid acyltransferase / lysophosphatidylinositol acyltransferase: 143897750.
sn-Glycerol 3-phosphate <=> Glycerone phosphate. sn-Glycerol 3-phosphate + FAD <=> Glycerone phosphate + FADH2 (R00848, EC 1.1.5.3). Catalysed by glycerol-3-phosphate dehydrogenase: Gpo1 (143908003).
sn-Glycerol 3-phosphate => 1-Acyl-sn-glycerol 3-phosphate. sn-Glycerol 3-phosphate + Acyl-CoA <=> 1-Acyl-sn-glycerol 3-phosphate + CoA (R00851, EC 2.3.1.15). Catalysed by glycerol-3-phosphate O-acyltransferase 1/2: Mino (143903434).
Phosphatidylcholine => Phosphatidylserine. Phosphatidylcholine + L-Serine <=> Phosphatidylserine + Choline (R07377). Catalysed by phosphatidylserine synthase 1: L(3)77cdf (143897731).
2-Acyl-sn-glycero-3-phosphocholine => sn-Glycero-3-phosphocholine. 2-Acyl-sn-glycero-3-phosphocholine + H2O <=> sn-Glycero-3-phosphocholine + Fatty acid (R02747, EC 3.1.1.5). Catalysed by lysophospholipase II: Apt1 (143903930); phospholipase B1, membrane-associated: 143897508; lysophospholipid hydrolase: Sws.
Phosphatidylethanolamine => Phosphatidate. Phosphatidylethanolamine + H2O <=> Ethanolamine + Phosphatidate (R02051, EC 3.1.4.4). Catalysed by phospholipase D1/2: Pld; phospholipase D3/4: 143893682.
Phosphatidylethanolamine => Ethanolamine phosphate + 1,2-Diacyl-sn-glycerol. Phosphatidylethanolamine + H2O <=> 1,2-Diacyl-sn-glycerol + Ethanolamine phosphate (R02052, EC 3.1.4.62). Catalysed by sphingomyelin synthase / ceramide phosphoethanolamine synthase / phosphatidylethanolamine phospholipase C: 143904157; ceramide phosphoethanolamine synthase / phosphatidylethanolamine phospholipase C: Smsr (143906858).
Ethanolamine phosphate => Acetaldehyde. Ethanolamine phosphate + H2O <=> Acetaldehyde + Ammonia + Orthophosphate (R00748, EC 4.2.3.2). Catalysed by ethanolamine-phosphate phospho-lyase: 143901107.
Phosphatidylethanolamine => 1-Acyl-sn-glycero-3-phosphoethanolamine. Phosphatidylethanolamine + H2O <=> 1-Acyl-sn-glycero-3-phosphoethanolamine + Fatty acid (R02053, EC 3.1.1.4). Catalysed by secretory phospholipase A2: Pla2, 143896811, 143897019, 143907888, 143908820; phospholipase B1, membrane-associated: 143897508; calcium-independent phospholipase A2: Ipla2-via.
1-Acyl-sn-glycero-3-phosphoethanolamine => sn-Glycero-3-phosphoethanolamine. 1-Acyl-sn-glycero-3-phosphoethanolamine + H2O <=> Fatty acid + sn-Glycero-3-phosphoethanolamine (R03416, EC 3.1.1.5). Catalysed by phospholipase B1, membrane-associated: 143897508; lysophospholipid hydrolase: Sws.
sn-Glycero-3-phosphoethanolamine => Ethanolamine + sn-Glycerol 3-phosphate. sn-Glycero-3-phosphoethanolamine + H2O <=> Ethanolamine + sn-Glycerol 3-phosphate (R01470, EC 3.1.4.2). Catalysed by glycerophosphocholine phosphodiesterase GPCPD1: 143900064.
1-Acyl-sn-glycero-3-phosphoethanolamine => Phosphatidylethanolamine. Phosphatidylethanolamine + CoA <=> 1-Acyl-sn-glycero-3-phosphoethanolamine + Acyl-CoA (R04480, EC 2.3.1.23). Catalysed by lysophospholipid acyltransferase 5: Nes; lysophospholipid acyltransferase 1/2: Oys.
2-Acyl-sn-glycero-3-phosphoethanolamine => sn-Glycero-3-phosphoethanolamine. 2-Acyl-sn-glycero-3-phosphoethanolamine + H2O <=> Fatty acid + sn-Glycero-3-phosphoethanolamine (R03417, EC 3.1.1.5). Catalysed by lysophospholipase II: Apt1; phospholipase B1, membrane-associated: 143897508; lysophospholipid hydrolase: Sws.
CDP-diacylglycerol => Phosphatidylglycerophosphate. CDP-diacylglycerol + sn-Glycerol 3-phosphate <=> CMP + Phosphatidylglycerophosphate (R01801, EC 2.7.8.5). Catalysed by CDP-diacylglycerol---glycerol-3-phosphate 3-phosphatidyltransferase: Pgs1 (143895211).
CDP-diacylglycerol + Phosphatidylglycerol => Cardiolipin. Phosphatidylglycerol + CDP-diacylglycerol <=> Cardiolipin + CMP (R02030, EC 2.7.8.41). Catalysed by cardiolipin synthase (CMP-forming): Cls (143897701).
Monolysocardiolipin => Cardiolipin. Acyl-CoA + Monolysocardiolipin <=> CoA + Cardiolipin (R09037, EC 2.3.1.-). Catalysed by monolysocardiolipin acyltransferase: Taz (143902641); lysocardiolipin and lysophospholipid acyltransferase: 143893853.
CDP-diacylglycerol => 1-Phosphatidyl-D-myo-inositol. CDP-diacylglycerol + myo-Inositol <=> CMP + 1-Phosphatidyl-D-myo-inositol (R01802, EC 2.7.8.11). Catalysed by CDP-diacylglycerol--inositol 3-phosphatidyltransferase: Pis (143893924).
1-Acylglycerophosphoinositol => 1-Phosphatidyl-D-myo-inositol. Acyl-CoA + 1-Acylglycerophosphoinositol <=> CoA + 1-Phosphatidyl-D-myo-inositol (R09034, EC 2.3.1.-). Catalysed by lysocardiolipin and lysophospholipid acyltransferase: 143893853; lysophospholipid acyltransferase 7: Frj (143898233); lysophosphatidic acid acyltransferase / lysophosphatidylinositol acyltransferase: 143897750.
1-Acyl-sn-glycero-3-phosphoserine => Phosphatidylserine. Acyl-CoA + 1-Acyl-sn-glycero-3-phosphoserine <=> CoA + Phosphatidylserine (R09035, EC 2.3.1.-). Catalysed by lysophospholipid acyltransferase 5: Nes; lysophospholipid acyltransferase 1/2: Oys.
1-Acyl-sn-glycero-3-phosphoglycerol => Phosphatidylglycerol. Acyl-CoA + 1-Acyl-sn-glycero-3-phosphoglycerol <=> CoA + Phosphatidylglycerol (R09036, EC 2.3.1.-). Catalysed by lysophosphatidylcholine acyltransferase / lyso-PAF acetyltransferase: Lpcat; lysocardiolipin and lysophospholipid acyltransferase: 143893853; lysophosphatidylglycerol acyltransferase 1: 143904011.

The pathway described above: Glycerophospholipid metabolism - Temnothorax americanus
KEGG pathway tame00564
Class: Metabolism > Lipid metabolism

## Modules complete in this genome
Phosphatidylcholine (PC) biosynthesis, choline => PC (M00090)
Phosphatidylethanolamine (PE) biosynthesis, ethanolamine => PE (M00092)
